Glycosylphosphatidylinositol (GPI)-anchor biosynthesis in Saccharomyces eubayanus
Subsystem of ecModel_batch (Yeast-Species-GEMs, ec_Saccharomyces_eubayanus_GEM), a genome-scale metabolic model of Saccharomyces eubayanus. It holds 12 reactions and 8 genes.

1. GPI-anchor assembly, step 2, EC 3.5.1.89
   6-(N-acetyl-alpha-D-glucosaminyl)-1-phosphatidyl-1D-myo-inositol + H2O -> 6-(alpha-D-glucosaminyl)-1-phosphatidyl-1D-myo-inositol + acetate + H+  (endoplasmic reticulum)
   Genes: GPI12

2. GPI-anchor assembly, step 2 (reversible), EC 3.5.1.89
   6-(alpha-D-glucosaminyl)-1-phosphatidyl-1D-myo-inositol + acetate + H+ -> 6-(N-acetyl-alpha-D-glucosaminyl)-1-phosphatidyl-1D-myo-inositol + H2O  (endoplasmic reticulum)
   Genes: GPI12

3. acylation of GPI inositol at 2 position, GPI-anchor assembly, step 3 (No1)
   6-(alpha-D-glucosaminyl)-1-phosphatidyl-1D-myo-inositol [endoplasmic reticulum] + palmitoyl-CoA [endoplasmic reticulum] + 0.0017361 prot_A0A0L8RGE7 [cytoplasm] -> 6-(alpha-D-glucosaminyl)-O-acyl-1-phosphatidyl-1D-myo-inositol [endoplasmic reticulum] + CoA [endoplasmic reticulum]
   Genes: GWT1

4. GPI-anchor assembly, step 5, EC 2.4.1.-
   6-(alpha-D-glucosaminyl)-O-acyl-1-phosphatidyl-1D-myo-inositol + dolichyl D-mannosyl phosphate -> 6-O-[alpha-D-mannosyl-(1->4)-alpha-D-glucosaminyl]-O-acyl-1-phosphatidyl-1D-myo-inositol + dolichyl phosphate  (endoplasmic reticulum)
   Genes: PBN1 and GPI14

5. GPI-anchor assembly, step 6, EC 2.-.-.-
   6-O-[alpha-D-mannosyl-(1->4)-alpha-D-glucosaminyl]-O-acyl-1-phosphatidyl-1D-myo-inositol + phosphatidylethanolamine backbone -> 6-O-{2-O-[(2-aminoethyl)phosphoryl]-alpha-D-mannosyl-(1->4)-alpha-D-glucosaminyl}-O-acyl-1-phosphatidyl-1D-myo-inositol  (endoplasmic reticulum)
   Genes: MCD4

6. GPI-anchor assembly, step 6 (reversible), EC 2.-.-.-
   6-O-{2-O-[(2-aminoethyl)phosphoryl]-alpha-D-mannosyl-(1->4)-alpha-D-glucosaminyl}-O-acyl-1-phosphatidyl-1D-myo-inositol -> 6-O-[alpha-D-mannosyl-(1->4)-alpha-D-glucosaminyl]-O-acyl-1-phosphatidyl-1D-myo-inositol + phosphatidylethanolamine backbone  (endoplasmic reticulum)
   Genes: MCD4

7. GPI-anchor assembly, step 5 (reversible), EC 2.4.1.-
   6-O-[alpha-D-mannosyl-(1->4)-alpha-D-glucosaminyl]-O-acyl-1-phosphatidyl-1D-myo-inositol + dolichyl phosphate -> 6-(alpha-D-glucosaminyl)-O-acyl-1-phosphatidyl-1D-myo-inositol + dolichyl D-mannosyl phosphate  (endoplasmic reticulum)
   Genes: PBN1 and GPI14

8. acylation of GPI inositol at 2 position, GPI-anchor assembly, step 3 (reversible) (No1)
   6-(alpha-D-glucosaminyl)-O-acyl-1-phosphatidyl-1D-myo-inositol [endoplasmic reticulum] + CoA [endoplasmic reticulum] + 2.0129e-05 prot_A0A0L8RGE7 [cytoplasm] -> 6-(alpha-D-glucosaminyl)-1-phosphatidyl-1D-myo-inositol [endoplasmic reticulum] + palmitoyl-CoA [endoplasmic reticulum]
   Genes: GWT1

9. GPI-anchor assembly, step 7 (No1)
   6-O-{2-O-[(2-aminoethyl)phosphoryl]-alpha-D-mannosyl-(1->4)-alpha-D-glucosaminyl}-O-acyl-1-phosphatidyl-1D-myo-inositol [endoplasmic reticulum] + dolichyl D-mannosyl phosphate [endoplasmic reticulum] + 5.848e-07 prot_A0A0L8RNV5 [cytoplasm] -> 6-O-{alpha-D-mannosyl-(1->6)-2-O-[(2-aminoethyl)phosphoryl]-alpha-D-mannosyl-(1->4)-alpha-D-glucosaminyl}-O-acyl-1-phosphatidyl-1D-myo-inositol [endoplasmic reticulum] + dolichyl phosphate [endoplasmic reticulum]
   Genes: GPI18

10. GPI-anchor assembly, step 7 (reversible) (No1)
   6-O-{alpha-D-mannosyl-(1->6)-2-O-[(2-aminoethyl)phosphoryl]-alpha-D-mannosyl-(1->4)-alpha-D-glucosaminyl}-O-acyl-1-phosphatidyl-1D-myo-inositol [endoplasmic reticulum] + dolichyl phosphate [endoplasmic reticulum] + 5.848e-07 prot_A0A0L8RNV5 [cytoplasm] -> 6-O-{2-O-[(2-aminoethyl)phosphoryl]-alpha-D-mannosyl-(1->4)-alpha-D-glucosaminyl}-O-acyl-1-phosphatidyl-1D-myo-inositol [endoplasmic reticulum] + dolichyl D-mannosyl phosphate [endoplasmic reticulum]
   Genes: GPI18

11. GPI-anchor assembly, step 9, EC 2.-.-.-
   6-O-{alpha-D-mannosyl-(1->2)-alpha-D-mannosyl-(1->6)-2-O-[(2-aminoethyl)phosphoryl]-alpha-D-mannosyl-(1->4)-alpha-D-glucosaminyl}-O-acyl-1-phosphatidyl-1D-myo-inositol + phosphatidylethanolamine backbone -> 6-[6-(2-aminoethylphosphoryl)-alpha-mannosyl-(1->6)-2-(2-aminoethylphosphoryl)-alpha-mannosyl-(1->6)-alpha-2-(2-aminoethylphosphoryl)mannosyl-(1->4)-alpha-glucosaminyl]-O-acyl-1-phosphatidyl-1D-myo-inositol + diglyceride backbone  (endoplasmic reticulum)
   Genes: GPI11 or GPI13

12. GPI-anchor assembly, step 9 (reversible), EC 2.-.-.-
   6-[6-(2-aminoethylphosphoryl)-alpha-mannosyl-(1->6)-2-(2-aminoethylphosphoryl)-alpha-mannosyl-(1->6)-alpha-2-(2-aminoethylphosphoryl)mannosyl-(1->4)-alpha-glucosaminyl]-O-acyl-1-phosphatidyl-1D-myo-inositol + diglyceride backbone -> 6-O-{alpha-D-mannosyl-(1->2)-alpha-D-mannosyl-(1->6)-2-O-[(2-aminoethyl)phosphoryl]-alpha-D-mannosyl-(1->4)-alpha-D-glucosaminyl}-O-acyl-1-phosphatidyl-1D-myo-inositol + phosphatidylethanolamine backbone  (endoplasmic reticulum)
   Genes: GPI11 or GPI13